Fatty acid biosynthesis in Papilio polytes

Class: Lipid metabolism. Proteins placed by automatic annotation (unreviewed entries).

Member: very-long-chain (3R)-3-hydroxyacyl-CoA dehydratase (EC 4.2.1.134). Genes: I4DR60
  a very-long-chain (3R)-3-hydroxyacyl-CoA = a very-long-chain (2E)-enoyl-CoA + H2O [RHEA:45812]
